Organism: Elizabethkingia anophelis NUHP1, genome GCF_000495935.2 (Bacteroidota); 9 of 9 orthologous groups of one pathway present.

- LpxA, Acyl-[acyl carrier protein]--UDP-N-acetylglucosamine O-acyltransferase (COG1043; EC 2.3.1.129): BD94_RS14070 (WP_009091819.1, 263 aa)
- LpxC, UDP-3-O-acyl-N-acetylglucosamine deacetylase (COG0774; EC 3.5.1.108): BD94_RS14075 (WP_009091821.1, 465 aa)
- LpxD, UDP-3-O-[3-hydroxymyristoyl] glucosamine N-acyltransferase (COG1044; EC 2.3.1.191): BD94_RS14060 (WP_024565811.1, 299 aa), BD94_RS14080 (WP_009091822.1, 345 aa)
- LpxB, Lipid A disaccharide synthetase (COG0763; EC 2.4.1.182): BD94_RS01570 (WP_024564755.1, 366 aa)
- LpxK, Tetraacyldisaccharide-1-P 4'-kinase (Lipid A 4'-kinase) (COG1663; EC 2.7.1.130): BD94_RS01870 (WP_021348409.1, 343 aa)
- KdsA, 3-deoxy-D-manno-octulosonic acid (KDO) 8-phosphate synthase (COG2877; EC 2.5.1.55): BD94_RS12855 (WP_024565496.1, 269 aa)
- KdsB, CMP-2-keto-3-deoxyoctulosonic acid synthetase (COG1212; EC 2.7.7.38): BD94_RS12965 (WP_024565487.1, 244 aa)
- KdtA, 3-deoxy-D-manno-octulosonic-acid transferase (COG1519; EC 2.4.99.12;EC 2.4.99.13): BD94_RS01430 (WP_024564773.1, 412 aa)
- LpxP, Palmitoleoyl-ACP: Kdo2-lipid-IV acyltransferase (COG1560; EC 2.3.1.242): BD94_RS09695 (WP_009084484.1, 294 aa)

Pathway or system: Lipid A biosynthesis.
